Organism: Citrus clementina
Source: MapMan bin assignment (PLAZA 5.0)

Purines (60):
Ciclev10002564m.g, Ciclev10029791m.g, Ciclev10030299m.g, LOC18031184, LOC18031423, LOC18031440, LOC18032015, LOC18032165, LOC18032218, LOC18032323, LOC18032479, LOC18033437, LOC18034090, LOC18035321, LOC18037624, LOC18038155, LOC18039082, LOC18039268, LOC18039493, LOC18039609, LOC18040291, LOC18041027, LOC18041267, LOC18041276, LOC18041649,
LOC18041848, LOC18042543, LOC18042684, LOC18043253, LOC18043572, LOC18044035, LOC18044464, LOC18044622, LOC18044627, LOC18044746, LOC18045351, LOC18045461, LOC18046918, LOC18048200, LOC18048205, LOC18048654, LOC18049369, LOC18049383, LOC18049398, LOC18049887, LOC18050179, LOC18050846, LOC18050862, LOC18051039, LOC18051440,
LOC18051590, LOC18052262, LOC18052391, LOC18052422, LOC18052423, LOC18052974, LOC18053552, LOC18054194, LOC18054313, LOC18054862

Pyrimidines (30):
Ciclev10029888m.g LOC18037425 LOC18051213 LOC18052625 LOC18037204 LOC18038835 Ciclev10006484m.g LOC18050805 LOC18055537 LOC18032795 LOC18038578 LOC18052275 LOC18034758 LOC18038942 LOC18050369 LOC18043916 LOC18050541 LOC18031357 Ciclev10013569m.g Ciclev10003801m.g LOC18054366 LOC18040260 LOC18036958 LOC18051916 LOC18048839
LOC18047216 LOC18053483 LOC18033689 LOC18044069 LOC18033018

Deoxynucleotides (19):
- LOC18050979 (deoxynucleoside triphosphate triphosphohydrolase SAMHD1 homolog)
- LOC18037158 (ribonucleoside-diphosphate reductase small chain)
- LOC18051142 (thymidine kinase a)
- LOC18032705 (ribonucleoside-diphosphate reductase small chain A)
- LOC18049149 (nucleoside diphosphate kinase 2, chloroplastic)
- LOC18033841 (bifunctional dihydrofolate reductase-thymidylate synthase)
- LOC18052248 (thymidylate kinase)
- LOC18045337 (ribonucleoside-diphosphate reductase large subunit)
- Ciclev10002350m.g
- LOC18041664 (uncharacterized LOC18041664)
- LOC18044924 (ribonucleoside-diphosphate reductase small chain)
- Ciclev10026903m.g
- LOC18040513 (deoxyuridine 5'-triphosphate nucleotidohydrolase)
- LOC18051006 (thymidine kinase a)
- LOC18049588 (nucleoside diphosphate kinase 3)
- LOC18055282 (deoxyuridine 5'-triphosphate nucleotidohydrolase)
- LOC18037364 (ribonucleoside-diphosphate reductase large subunit)
- LOC18043792 (deoxynucleoside triphosphate triphosphohydrolase SAMHD1 homolog)
- LOC18044381 (deoxycytidylate deaminase)

MapMan bin: Nucleotide metabolism
Identifier: 6
Child terms with annotated genes: Nucleotide metabolism > purines (60); Nucleotide metabolism > pyrimidines (30); Nucleotide metabolism > deoxynucleotides (19)
